Ubiquinone biosynthesis in Cognatiyoonia sediminum

Class: Cofactor biosynthesis. Proteins placed by automatic annotation (unreviewed entries).

Member: 4-hydroxybenzoate polyprenyltransferase (EC 2.5.1.39). Genes: ubiA (SAMN05444003_1876, A0A1M5PVU8)
  all-trans-octaprenyl diphosphate + 4-hydroxybenzoate = 4-hydroxy-3-(all-trans-octaprenyl)benzoate + diphosphate [RHEA:27782]
Member: 2-methoxy-6-polyprenyl-1,4-benzoquinol methylase (EC 2.1.1.201); demethylmenaquinone methyltransferase (EC 2.1.1.163). Genes: ubiE (SAMN05444003_2046, A0A1M5Q6A3)
  a 2-methoxy-6-(all-trans-polyprenyl)benzene-1,4-diol + S-adenosyl-L-methionine = a 5-methoxy-2-methyl-3-(all-trans-polyprenyl)benzene-1,4-diol + S-adenosyl-L-homocysteine + H(+) [RHEA:28286]
  a 2-demethylmenaquinol + S-adenosyl-L-methionine = a menaquinol + S-adenosyl-L-homocysteine + H(+) [RHEA:42640]
Member: 3-demethylubiquinol 3-O-methyltransferase (EC 2.1.1.64); 2-polyprenyl-6-hydroxyphenol methylase (EC 2.1.1.222). Genes: ubiG (SAMN05444003_2191, A0A1M5QM59)
  a 3-demethylubiquinol + S-adenosyl-L-methionine = a ubiquinol + S-adenosyl-L-homocysteine + H(+) [RHEA:44380]
  a 3-(all-trans-polyprenyl)benzene-1,2-diol + S-adenosyl-L-methionine = a 2-methoxy-6-(all-trans-polyprenyl)phenol + S-adenosyl-L-homocysteine + H(+) [RHEA:31411]
Other members. Genes: SAMN05444003_1082 (A0A1M5MXM8), SAMN05444003_2047 (A0A1M5Q548), SAMN05444003_2588 (A0A1M5RIH9)
